Dimethylallyl diphosphate biosynthesis in Brevibacillus borstelensis AK1

Class: Isoprenoid biosynthesis. Proteins placed by automatic annotation (unreviewed entries).

Sub-pathway: dimethylallyl diphosphate from (2E)-4-hydroxy-3-methylbutenyl diphosphate
Step 1 of 1: 4-hydroxy-3-methylbut-2-enyl diphosphate reductase (EC 1.17.7.4). Genes: ispH (I532_21825, M8DUA0)
  isopentenyl diphosphate + 2 oxidized [2Fe-2S]-[ferredoxin] + H2O = (2E)-4-hydroxy-3-methylbut-2-enyl diphosphate + 2 reduced [2Fe-2S]-[ferredoxin] + 2 H(+) [RHEA:24488]
  dimethylallyl diphosphate + 2 oxidized [2Fe-2S]-[ferredoxin] + H2O = (2E)-4-hydroxy-3-methylbut-2-enyl diphosphate + 2 reduced [2Fe-2S]-[ferredoxin] + 2 H(+) [RHEA:24825]
